Organism: Buchnera aphidicola (Schlechtendalia chinensis). Proteins placed by automatic annotation (unreviewed entries).

Sub-pathway: dimethylallyl diphosphate from (2E)-4-hydroxy-3-methylbutenyl diphosphate
Step 1 of 1: 4-hydroxy-3-methylbut-2-enyl diphosphate reductase (EC 1.17.7.4). Genes: ispH (XW81_00690, A0A172WDA1)
  isopentenyl diphosphate + 2 oxidized [2Fe-2S]-[ferredoxin] + H2O = (2E)-4-hydroxy-3-methylbut-2-enyl diphosphate + 2 reduced [2Fe-2S]-[ferredoxin] + 2 H(+) [RHEA:24488]
  dimethylallyl diphosphate + 2 oxidized [2Fe-2S]-[ferredoxin] + H2O = (2E)-4-hydroxy-3-methylbut-2-enyl diphosphate + 2 reduced [2Fe-2S]-[ferredoxin] + 2 H(+) [RHEA:24825]

Pathway: dimethylallyl diphosphate biosynthesis (isoprenoid biosynthesis) in Buchnera aphidicola (Schlechtendalia chinensis).
